Glycerolipid metabolism - Anaerococcus vaginalis
KEGG pathway avg00561
Organism: Anaerococcus vaginalis (Prokaryotes > Bacteria > other Bacillota > Anaerococcus)
The steps and any description are KEGG's general ones. This genome's genes are matched to them by orthology.
Class: Metabolism > Lipid metabolism

[Reactions]
1-Acyl-sn-glycerol 3-phosphate => Phosphatidate. Phosphatidate + CoA <=> 1-Acyl-sn-glycerol 3-phosphate + Acyl-CoA (R02241, EC 2.3.1.51). Catalysed by 1-acyl-sn-glycerol-3-phosphate acyltransferase: I6H45_05275.
Glycerol => sn-Glycerol 3-phosphate. ATP + Glycerol <=> ADP + sn-Glycerol 3-phosphate (R00847, EC 2.7.1.30). Catalysed by glycerol kinase: glpK (I6H45_01190).
Acyl phosphate + sn-Glycerol 3-phosphate => 1-Acyl-sn-glycerol 3-phosphate. Acyl phosphate + sn-Glycerol 3-phosphate <=> 1-Acyl-sn-glycerol 3-phosphate + Orthophosphate (R12241, EC 2.3.1.275). Catalysed by acyl phosphate:glycerol-3-phosphate acyltransferase: plsY (I6H45_04695).
1,2-Diacyl-sn-glycerol => Phosphatidate. ATP + 1,2-Diacyl-sn-glycerol <=> ADP + Phosphatidate (R02240, EC 2.7.1.107). Catalysed by diacylglycerol kinase (ATP): I6H45_07215; diacylglycerol kinase (ATP): I6H45_03470, I6H45_00430.
1,2-Diacyl-sn-glycerol => 1,2-Diacyl-3-alpha-D-glucosyl-sn-glycerol. UDP-glucose + 1,2-Diacyl-sn-glycerol <=> UDP + 1,2-Diacyl-3-alpha-D-glucosyl-sn-glycerol (R10850, EC 2.4.1.337). Catalysed by 1,2-diacylglycerol 3-alpha-glucosyltransferase: I6H45_00375.
1,2-Diacyl-3-alpha-D-glucosyl-sn-glycerol => alpha-Kojibiosyldiacylglycerol. UDP-glucose + 1,2-Diacyl-3-alpha-D-glucosyl-sn-glycerol <=> UDP + alpha-Kojibiosyldiacylglycerol (R05164, EC 2.4.1.208). Catalysed by 1,2-diacylglycerol-3-alpha-glucose alpha-1,2-glucosyltransferase: I6H45_00380.
Glycerone => Glycerone phosphate. Phosphoenolpyruvate + Glycerone <=> Pyruvate + Glycerone phosphate (R01012, EC 2.7.1.121). Catalysed by phosphoenolpyruvate---glycerone phosphotransferase subunit DhaK: dhaK (I6H45_04285); phosphoenolpyruvate---glycerone phosphotransferase subunit DhaL: dhaL (I6H45_04290); phosphoenolpyruvate---glycerone phosphotransferase subunit DhaM: I6H45_04295.
D-Glyceraldehyde <=> D-Glycerate. D-Glyceraldehyde + NAD+ + H2O <=> D-Glycerate + NADH + H+ (R01752, EC 1.2.1.3). Catalysed by aldehyde dehydrogenase (NAD+): I6H45_05590.
D-Glycerate => 2-Phospho-D-glycerate. D-Glycerate + ATP <=> 2-Phospho-D-glycerate + ADP (R08572, EC 2.7.1.165). Catalysed by glycerate 2-kinase: I6H45_08925.
Acyl-[acyl-carrier protein] => Acyl phosphate. Acyl-[acyl-carrier protein] + Orthophosphate <=> Acyl phosphate + Acyl-carrier protein (R12240, EC 2.3.1.274). Catalysed by phosphate acyltransferase: plsX (I6H45_03685).
